CTP biosynthesis via de novo pathway in Atta cephalotes

Class: Pyrimidine metabolism. Proteins placed by automatic annotation (unreviewed entries).

Sub-pathway: CTP from UDP
Step 2 of 2: CTP synthase (glutamine hydrolyzing) (EC 6.3.4.2). Genes: 105619555 (A0A158NG04)
  UTP + L-glutamine + ATP + H2O = CTP + L-glutamate + ADP + phosphate + 2 H(+) [RHEA:26426]
